Organism: Davidia involucrata
Source: MapMan bin assignment (PLAZA 5.0)

Genes assigned to this bin (3):
- Dinv15633
- Dinv17286
- Dinv29199

MapMan bin: Protein biosynthesis > ribosome biogenesis > large ribosomal subunit (LSU) > LSU proteome > component RPL9
Identifier: 17.1.2.1.8
Parent bin: Protein biosynthesis > ribosome biogenesis > large ribosomal subunit (LSU) > LSU proteome
